Na+-translocating NADH dehydrogenase in Alkaliphilus metalliredigens QYMF

Genome GCF_000016985.1 (Clostridia); 3 of 7 orthologous groups present.

- NqrD, Na+-transporting NADH:ubiquinone oxidoreductase, subunit NqrD (COG1347; EC 7.2.1.1): AMET_RS15700 (WP_012064291.1, 209 aa)
  a ubiquinone + n Na(+)(in) + NADH + H(+) = a ubiquinol + n Na(+)(out) + NAD(+)
- NqrE, Na+-transporting NADH:ubiquinone oxidoreductase, subunit NqrE (COG2209; EC 7.2.1.1): AMET_RS15705 (WP_012064292.1, 196 aa)
  a ubiquinone + n Na(+)(in) + NADH + H(+) = a ubiquinol + n Na(+)(out) + NAD(+)
- NqrF, Na+-transporting NADH:ubiquinone oxidoreductase, subunit NqrF (COG2871; EC 7.2.1.1): AMET_RS15710 (WP_012064293.1, 366 aa)
  a ubiquinone + n Na(+)(in) + NADH + H(+) = a ubiquinol + n Na(+)(out) + NAD(+)
Not found in this genome: NqrA (COG1726), NqrB (COG1805), NqrC (COG2869), NqrM (COG2991)
